Pentose phosphate pathway in Lactobacillus amylolyticus DSM 11664

Class: Carbohydrate degradation. Proteins placed by automatic annotation (unreviewed entries).

Sub-pathway: D-ribose 5-phosphate from D-ribulose 5-phosphate (non-oxidative stage)
Step 1 of 1: ribose-5-phosphate isomerase (EC 5.3.1.6). Genes: rpiA (HMPREF0493_1558, D4YVJ7)
  aldehydo-D-ribose 5-phosphate = D-ribulose 5-phosphate [RHEA:14657]

Sub-pathway: D-ribulose 5-phosphate from D-glucose 6-phosphate (oxidative stage)
Step 1 of 3: glucose-6-phosphate dehydrogenase (NADP(+)) (EC 1.1.1.49); glucose-6-phosphate dehydrogenase [NAD(P)(+)] (EC 1.1.1.363). Genes: zwf (HMPREF0493_0980, D4YTW9)
  D-glucose 6-phosphate + NADP(+) = 6-phospho-D-glucono-1,5-lactone + NADPH + H(+) [RHEA:15841]
Step 3 of 3: phosphogluconate dehydrogenase (NADP(+)-dependent, decarboxylating) (EC 1.1.1.44). Genes: gnd (HMPREF0493_0940, D4YTS9)
  6-phospho-D-gluconate + NADP(+) = D-ribulose 5-phosphate + CO2 + NADPH [RHEA:10116]
